Ectoine biosynthesis in Streptomyces coryli

Class: Amine and polyamine biosynthesis. Proteins placed by automatic annotation (unreviewed entries).

Sub-pathway: L-ectoine from L-aspartate 4-semialdehyde
Step 1 of 3: diaminobutyrate--2-oxoglutarate transaminase (EC 2.6.1.76). Genes: ectB (G5C51_22160, A0A6G4U355)
  L-2,4-diaminobutanoate + 2-oxoglutarate = L-aspartate 4-semialdehyde + L-glutamate [RHEA:11160]
Step 2 of 3: diaminobutyrate acetyltransferase (EC 2.3.1.178). Genes: ectA (G5C51_22155, A0A6G4U3D6)
  L-2,4-diaminobutanoate + acetyl-CoA = (2S)-4-acetamido-2-aminobutanoate + CoA + H(+) [RHEA:16901]
Step 3 of 3: ectoine synthase (EC 4.2.1.108). Genes: ectC (G5C51_22165, A0A6G4U2Y8)
  (2S)-4-acetamido-2-aminobutanoate = L-ectoine + H2O [RHEA:17281]
